DTMP biosynthesis via salvage pathway in Albimonas pacifica

Class: Pyrimidine metabolism. Proteins placed by automatic annotation (unreviewed entries).

Sub-pathway: dTMP from thymine
Step 1 of 2: thymidine phosphorylase (EC 2.4.2.4); pyrimidine-nucleoside phosphorylase (EC 2.4.2.2). Genes: deoA (SAMN05216258_108171, A0A1I3JVG3)
  thymidine + phosphate = 2-deoxy-alpha-D-ribose 1-phosphate + thymine [RHEA:16037]
